D-tagatose 6-phosphate degradation in [Enterobacter] lignolyticus SCF1

Class: Carbohydrate metabolism. Proteins placed by automatic annotation (unreviewed entries).

Other members. Genes: Entcl_0556 (E3G1M8), Entcl_0563 (E3G1N5)
